Multi-process regulation > TOR (Target Of Rapamycin) signalling > TOR kinase substrates > TOR-dependent kinase (S6K)
Physcomitrium patens, MapMan bin assignment (MapMan store resource 542)

Identifier: 27.10.2.1
Parent bin: Multi-process regulation > TOR (Target Of Rapamycin) signalling > TOR kinase substrates

Genes assigned to this bin (3):
- pp3c12_22360v3.1
- pp3c16_24840v3.1
- pp3c25_14820v3.1
